Organism: Neurospora tetrasperma FGSC 2508. Proteins placed by automatic annotation (unreviewed entries).

Member: galactokinase (EC 2.7.1.6). Genes: NEUTE1DRAFT_61114 (F8MH45)
  alpha-D-galactose + ATP = alpha-D-galactose 1-phosphate + ADP + H(+) [RHEA:13553]
Member: UDP-glucose--hexose-1-phosphate uridylyltransferase (EC 2.7.7.12). Genes: NEUTE1DRAFT_79331 (F8MFW1)
  alpha-D-galactose 1-phosphate + UDP-alpha-D-glucose = alpha-D-glucose 1-phosphate + UDP-alpha-D-galactose [RHEA:13989]
Member: UDP-glucose 4-epimerase (EC 5.1.3.2). Genes: NEUTE1DRAFT_128768 (F8MFX9)
  UDP-alpha-D-glucose = UDP-alpha-D-galactose [RHEA:22168]

Pathway: galactose metabolism (carbohydrate metabolism) in Neurospora tetrasperma FGSC 2508.
